1-deoxy-D-xylulose 5-phosphate biosynthesis in Polynucleobacter antarcticus

Class: Metabolic intermediate biosynthesis. Proteins placed by automatic annotation (unreviewed entries).

Sub-pathway: 1-deoxy-D-xylulose 5-phosphate from D-glyceraldehyde 3-phosphate and pyruvate
Step 1 of 1: 1-deoxy-D-xylulose-5-phosphate synthase (EC 2.2.1.7). Genes: dxs (DCO16_03295, A0A6M9PTR8), dxs (DCO16_09275, A0A6M9PW97)
  D-glyceraldehyde 3-phosphate + pyruvate + H(+) = 1-deoxy-D-xylulose 5-phosphate + CO2 [RHEA:12605]
